Phosphatidylethanolamine biosynthesis in Qipengyuania aquimaris

Class: Phospholipid metabolism. Proteins placed by automatic annotation (unreviewed entries).

Sub-pathway: phosphatidylethanolamine from CDP-diacylglycerol
Step 2 of 2: phosphatidylserine decarboxylase (EC 4.1.1.65). Genes: psd (GRI34_06505, A0A6I4TJ56), psd (GRI34_09495, A0A6I4TLH8)
  a 1,2-diacyl-sn-glycero-3-phospho-L-serine + H(+) = a 1,2-diacyl-sn-glycero-3-phosphoethanolamine + CO2 [RHEA:20828]
